KBase model GCF_000013445.1: Pentose phosphate pathway
Organism: Methanospirillum hungatei JF-1
4 reactions and 4 genes.
The model file names no subsystems; reactions are grouped by the subsystem or pathway that their identifiers have in BiGG, VMH, KEGG or MetaCyc, so a group may be only a fragment of its pathway.

reaction | equation | compartment | EC | gene rule | PMID
D-ribose-5-phosphate aldose-ketose-isomerase | ribose-5-phosphate <=> D-Ribulose5-phosphate | cytosol | 5.3.1.6 | rpiA [MHUN_RS02970] | -
D-arabino-hex-3-ulose-6-phosphate formaldehyde-lyase (D-ribulose-5-phosphate-forming) | Formaldehyde + D-Ribulose5-phosphate <=> D-arabino-6-Phospho-hex-3-ulose | cytosol | 4.1.2.43 | hxlA [MHUN_RS03410] and MHUN_RS08510 | -
ATP:D-ribose-5-phosphate diphosphotransferase | ATP + ribose-5-phosphate <=> AMP + H+ + PRPP | cytosol | 2.7.6.1 | MHUN_RS05095 | -
D-Ribulose-5-phosphate 3-epimerase | D-Xylulose5-phosphate => D-Ribulose5-phosphate | cytosol | 5.1.3.1 | - | -

Genes: rpiA, hxlA, MHUN_RS08510, MHUN_RS05095